Gluconeogenesis in Peptostreptococcus stomatis DSM 17678

Class: Carbohydrate biosynthesis. Proteins placed by automatic annotation (unreviewed entries).

Member: fructose-bisphosphatase (EC 3.1.3.11). Genes: fbp (HMPREF0634_0538, E0E3P6)
  beta-D-fructose 1,6-bisphosphate + H2O = beta-D-fructose 6-phosphate + phosphate [RHEA:11064]
Member: glucose-6-phosphate isomerase (EC 5.3.1.9). Genes: pgi (HMPREF0634_1352, E0E4H5)
  alpha-D-glucose 6-phosphate = beta-D-fructose 6-phosphate [RHEA:11816]
Member: triose-phosphate isomerase (EC 5.3.1.1). Genes: tpiA (HMPREF0634_1045, E0E555)
  D-glyceraldehyde 3-phosphate = dihydroxyacetone phosphate [RHEA:18585]
Member: pyruvate carboxylase (EC 6.4.1.1). Genes: pyc (HMPREF0634_0305, E0E228)
  hydrogencarbonate + pyruvate + ATP = oxaloacetate + ADP + phosphate + H(+) [RHEA:20844]
